Protoporphyrin-IX biosynthesis in Pseudacidovorax intermedius

Class: Porphyrin-containing compound metabolism. Proteins placed by automatic annotation (unreviewed entries).

Sub-pathway: 5-aminolevulinate from L-glutamyl-tRNA(Glu)
Step 1 of 2: glutamyl-tRNA reductase (EC 1.2.1.70). Genes: hemA (NS331_12095, A0A147GVG8), hemA (DFR41_103491, A0A370FJ11)
  (S)-4-amino-5-oxopentanoate + tRNA(Glu) + NADP(+) = L-glutamyl-tRNA(Glu) + NADPH + H(+) [RHEA:12344]
Step 2 of 2: glutamate-1-semialdehyde 2,1-aminomutase (EC 5.4.3.8). Genes: hemL (NS331_07250, A0A147H0P1), hemL (DFR41_102241, A0A370FLT0)
  (S)-4-amino-5-oxopentanoate = 5-aminolevulinate [RHEA:14265]

Sub-pathway: coproporphyrinogen-III from 5-aminolevulinate
Step 1 of 4: porphobilinogen synthase (EC 4.2.1.24). Genes: NS331_03825 (A0A147H8A6), DFR41_1011091 (A0A370FQK3)
  2 5-aminolevulinate = porphobilinogen + 2 H2O + H(+) [RHEA:24064]
Step 2 of 4: hydroxymethylbilane synthase (EC 2.5.1.61). Genes: hemC (NS331_00955, A0A147HCB5), hemC (DFR41_103131, A0A370FGU4)
  4 porphobilinogen + H2O = hydroxymethylbilane + 4 NH4(+) [RHEA:13185]
Step 4 of 4: uroporphyrinogen decarboxylase (EC 4.1.1.37). Genes: hemE (NS331_18635, A0A147GPD9), hemE (DFR41_1011308, A0A370FP82)
  uroporphyrinogen III + 4 H(+) = coproporphyrinogen III + 4 CO2 [RHEA:19865]

Sub-pathway: protoporphyrinogen-IX from coproporphyrinogen-III (AdoMet route)
Step 1 of 1: coproporphyrinogen dehydrogenase (EC 1.3.98.3). Genes: NS331_21480 (A0A147GNC3), DFR41_10952 (A0A370FCM9)
  coproporphyrinogen III + 2 S-adenosyl-L-methionine = protoporphyrinogen IX + 2 5'-deoxyadenosine + 2 L-methionine + 2 CO2 [RHEA:15425]

Sub-pathway: protoporphyrinogen-IX from coproporphyrinogen-III (O2 route)
Step 1 of 1: coproporphyrinogen oxidase (EC 1.3.3.3). Genes: hemF (NS331_04330, A0A147H7N2), hemF (DFR41_11598, A0A370F5S4)
  coproporphyrinogen III + O2 + 2 H(+) = protoporphyrinogen IX + 2 CO2 + 2 H2O [RHEA:18257]

Sub-pathway: protoporphyrin-IX from protoporphyrinogen-IX
Step 1 of 1. Genes: NS331_06675 (A0A147H1X5), NS331_03820 (A0A147H8C9), DFR41_103428 (A0A370FI71), DFR41_1011092 (A0A370FNM5)
  protoporphyrinogen IX + 3 A = protoporphyrin IX + 3 AH2 [RHEA:62000]
